Peptidoglycan biosynthesis in Permianibacter aggregans

Class: Cell wall biogenesis. Proteins placed by automatic annotation (unreviewed entries).

Member: D-alanine--D-alanine ligase (EC 6.3.2.4). Genes: ddl (EV696_12336, A0A4R6UHC8)
  2 D-alanine + ATP = D-alanyl-D-alanine + ADP + phosphate + H(+) [RHEA:11224]
Member: UDP-N-acetylmuramate dehydrogenase (EC 1.3.1.98). Genes: murB (EV696_13422, A0A4R6U9T3)
  UDP-N-acetyl-alpha-D-muramate + NADP(+) = UDP-N-acetyl-3-O-(1-carboxyvinyl)-alpha-D-glucosamine + NADPH + H(+) [RHEA:12248]
Member: glutamate racemase (EC 5.1.1.3). Genes: murI (EV696_12318, A0A4R6UFA3)
  L-glutamate = D-glutamate [RHEA:12813]
Member: UDP-N-acetylmuramoyl-L-alanine--D-glutamate ligase (EC 6.3.2.9). Genes: murD (EV696_12332, A0A4R6UH68)
  UDP-N-acetyl-alpha-D-muramoyl-L-alanine + D-glutamate + ATP = UDP-N-acetyl-alpha-D-muramoyl-L-alanyl-D-glutamate + ADP + phosphate + H(+) [RHEA:16429]
Member: UDP-N-acetylglucosamine 1-carboxyvinyltransferase (EC 2.5.1.7). Genes: murA (EV696_11395, A0A4R6UT31)
  phosphoenolpyruvate + UDP-N-acetyl-alpha-D-glucosamine = UDP-N-acetyl-3-O-(1-carboxyvinyl)-alpha-D-glucosamine + phosphate [RHEA:18681]
Member: UDP-N-acetylmuramate--L-alanine ligase (EC 6.3.2.8). Genes: murC (EV696_12335, A0A4R6UEP2)
  UDP-N-acetyl-alpha-D-muramate + L-alanine + ATP = UDP-N-acetyl-alpha-D-muramoyl-L-alanine + ADP + phosphate + H(+) [RHEA:23372]
Member: UDP-N-acetylmuramoyl-L-alanyl-D-glutamate--2,6-diaminopimelate ligase (EC 6.3.2.13). Genes: murE (EV696_12329, A0A4R6UFB2)
  UDP-N-acetyl-alpha-D-muramoyl-L-alanyl-D-glutamate + meso-2,6-diaminopimelate + ATP = UDP-N-acetyl-alpha-D-muramoyl-L-alanyl-gamma-D-glutamyl-meso-2,6-diaminopimelate + ADP + phosphate + H(+) [RHEA:23676]
Member: peptidoglycan glycosyltransferase (EC 2.4.99.28). Genes: mrdB (EV696_13512, A0A4R6UBJ1), ftsW (EV696_12333, A0A4R6UD58), EV696_12315 (A0A4R6UHA4), EV696_104131 (A0A4R6UT30), mtgA (EV696_103209, A0A4R6UU93), EV696_12917 (A0A4V6PWL2)
  [GlcNAc-(1->4)-Mur2Ac(oyl-L-Ala-gamma-D-Glu-L-Lys-D-Ala-D-Ala)](n)-di-trans,octa-cis-undecaprenyl diphosphate + beta-D-GlcNAc-(1->4)-Mur2Ac(oyl-L-Ala-gamma-D-Glu-L-Lys-D-Ala-D-Ala)-di-trans,octa-cis-undecaprenyl diphosphate = [GlcNAc-(1->4)-Mur2Ac(oyl-L-Ala-gamma-D-Glu-L-Lys-D-Ala-D-Ala)](n+1)-di-trans,octa-cis-undecaprenyl diphosphate + di-trans,octa-cis-undecaprenyl diphosphate + H(+) [RHEA:23708]
Member: UDP-N-acetylmuramoyl-tripeptide--D-alanyl-D-alanine ligase (EC 6.3.2.10). Genes: murF (EV696_12330, A0A4V6PWM4)
  D-alanyl-D-alanine + UDP-N-acetyl-alpha-D-muramoyl-L-alanyl-gamma-D-glutamyl-meso-2,6-diaminopimelate + ATP = UDP-N-acetyl-alpha-D-muramoyl-L-alanyl-gamma-D-glutamyl-meso-2,6-diaminopimeloyl-D-alanyl-D-alanine + ADP + phosphate + H(+) [RHEA:28374]
Member: phospho-N-acetylmuramoyl-pentapeptide-transferase (EC 2.7.8.13). Genes: mraY (EV696_12331, A0A4R6UD74)
  UDP-N-acetyl-alpha-D-muramoyl-L-alanyl-gamma-D-glutamyl-meso-2,6-diaminopimeloyl-D-alanyl-D-alanine + di-trans,octa-cis-undecaprenyl phosphate = di-trans,octa-cis-undecaprenyl diphospho-N-acetyl-alpha-D-muramoyl-L-alanyl-D-glutamyl-meso-2,6-diaminopimeloyl-D-alanyl-D-alanine + UMP [RHEA:28386]
Member: undecaprenyldiphospho-muramoylpentapeptide beta-N-acetylglucosaminyltransferase (EC 2.4.1.227). Genes: murG (EV696_12334, A0A4R6UD78)
  di-trans,octa-cis-undecaprenyl diphospho-N-acetyl-alpha-D-muramoyl-L-alanyl-D-glutamyl-meso-2,6-diaminopimeloyl-D-alanyl-D-alanine + UDP-N-acetyl-alpha-D-glucosamine = di-trans,octa-cis-undecaprenyl diphospho-[N-acetyl-alpha-D-glucosaminyl-(1->4)]-N-acetyl-alpha-D-muramoyl-L-alanyl-D-glutamyl-meso-2,6-diaminopimeloyl-D-alanyl-D-alanine + UDP + H(+) [RHEA:31227]
Other members. Genes: EV696_1359 (A0A4R6U7A8), mrdA (EV696_13513, A0A4R6UGZ7), ftsI (EV696_12328, A0A4R6UI09), EV696_1021 (A0A4R6UT66), murJ (EV696_10242, A0A4R6UT96)
